EMBL GEMs Enterococcus columbae DSM 7374 ATCC 51263: Fatty Acid Metabolism
Organism: Enterococcus columbae DSM 7374 ATCC 51263
5 reactions.
The model file names no subsystems; reactions are grouped by the subsystem or pathway that their identifiers have in BiGG, VMH, KEGG or MetaCyc, so a group may be only a fragment of its pathway.

1. Palmitoyl CoA desaturase  n C160CoA   n C161CoA, EC 1.14.19.1
   H+ + NADPH + O2 + Palmitoyl-CoA (n-C16:0CoA) => 2 H2O + Hexadecenoyl-CoA (n-C16:1CoA) + NADP+  (cytosol)

2. FAO10
   ATP + 9 CoA + 7 FAD + 8 H2O + 8 NAD+ + Octadecenoate (n-C18:1) => 9 Acetyl-CoA + AMP + 7 FADH2 + 8 H+ + 8 NADH + Diphosphate  (cytosol)

3. Fatty acid oxidation (octadecanoate)
   ATP + 9 CoA + 8 FAD + 8 H2O + 8 NAD+ + Octadecanoate (n-C18:0) => 9 Acetyl-CoA + AMP + 8 FADH2 + 8 H+ + 8 NADH + Diphosphate  (cytosol)

4. FAS200
   3 H+ + Malonyl-CoA + 2 NADPH + Octadecanoate (n-C18:0) => CO2 + CoA + H2O + 2 NADP+ + Arachidic acid  (cytosol)

5. PLCD
   H2O + Phosphatidyl 1D myo inositol => 1,2-Diacyl-sn-glycerol (dihexadecanoyl, n-C16:0) + H+ + 1D-myo-Inositol 1-phosphate  (cytosol)